Organism: Enterobacillus tribolii. Proteins placed by automatic annotation (unreviewed entries).

Sub-pathway: xanthine from guanine
Step 1 of 1: guanine deaminase (EC 3.5.4.3). Genes: C8D90_10994 (A0A370QGR3)
  guanine + H2O + H(+) = xanthine + NH4(+) [RHEA:14665]

Pathway: guanine degradation (purine metabolism) in Enterobacillus tribolii.
